Hopanoid biosynthesis in Actinomadura montaniterrae

Class: Secondary metabolite biosynthesis. Proteins placed by automatic annotation (unreviewed entries).

Other members. Genes: shc (F9B16_46050, A0A6L3VKM8), shc (F9B16_17950, A0A6L3W1Q9)
